EIF5A hypusination in Periconia macrospinosa

Class: Protein modification. Proteins placed by automatic annotation (unreviewed entries).

Member: deoxyhypusine monooxygenase (EC 1.14.99.29). Genes: LIA1 (DM02DRAFT_612133, A0A2V1DYU4)
  [eIF5A protein]-deoxyhypusine + AH2 + O2 = [eIF5A protein]-hypusine + A + H2O [RHEA:14101]
